Organism: Capsicum annuum
Source: MapMan bin assignment (PLAZA 5.0)

Genes assigned to this bin (3):
- CAN.G824.11
- CAN.G623.44
- CAN.G1138.19

MapMan bin: Carbohydrate metabolism > sucrose metabolism > biosynthesis > cytosolic fructose-bisphosphate aldolase
Identifier: 3.1.2.2
Parent bin: Carbohydrate metabolism > sucrose metabolism > biosynthesis
